Valine, leucine, and isoleucine metabolism in Clostridium populeti 743A
Subsystem of EMBL GEMs Clostridium populeti 743A, a genome-scale metabolic model of Clostridium populeti 743A. It holds 15 reactions and 18 genes.
The model file names no subsystems; reactions are grouped by the subsystem or pathway that their identifiers have in BiGG, VMH, KEGG or MetaCyc, so a group may be only a fragment of its pathway.

- H+ + 2 Pyruvate => (S)-2-Acetolactate + CO2 in the cytosol. Acetolactate synthase (EC 2.2.1.6), encoded by WP_092560508.1 or (WP_092559929.1 and WP_092560508.1) or (WP_092560508.1 and WP_092561444.1) or (WP_092560508.1 and WP_092563163.1).
- (R)-2,3-Dihydroxy-3-methylbutanoate + NADP+ <=> (S)-2-Acetolactate + H+ + NADPH in the cytosol. Ketol-acid reductoisomerase (2,3-dihydroxy-3-methylbutanoate) (EC 1.1.1.86), encoded by WP_092561446.1.
- (R)-2,3-Dihydroxy-3-methylbutanoate => 3-Methyl-2-oxobutanoate + H2O in the cytosol. Dihydroxy-acid dehydratase (2,3-dihydroxy-3-methylbutanoate) (EC 4.2.1.9), encoded by WP_092560507.1.
- 3-Methyl-2-oxobutanoate + Acetyl-CoA + H2O => 3-Carboxy-3-hydroxy-4-methylpentanoate + CoA + H+ in the cytosol. 2-isopropylmalate synthase (EC 2.3.3.13), encoded by WP_092558838.1 or WP_092558865.1.
- 2-Isopropylmaleate + H2O <=> 3-Carboxy-3-hydroxy-4-methylpentanoate in the cytosol. 2-isopropylmalate hydratase (EC 4.2.1.33), encoded by (WP_092558854.1 and WP_092558856.1) or (WP_092558856.1 and WP_092559039.1) or (WP_092558863.1 and WP_092559042.1) or (WP_092559709.1 and WP_092559710.1).
- 2-Oxoglutarate + L-Valine <=> 3-Methyl-2-oxobutanoate + L-Glutamate in the cytosol. Valine transaminase (EC 2.6.1.6), encoded by WP_092561694.1.
- 2-Oxoglutarate + L-Isoleucine <=> (S)-3-Methyl-2-oxopentanoate + L-Glutamate in the cytosol. Isoleucine transaminase (EC 2.6.1.42), encoded by WP_092561694.1.
- 2-Oxoglutarate + L-Leucine <=> 4-Methyl-2-oxopentanoate + L-Glutamate in the cytosol. Leucine transaminase (EC 2.6.1.67), encoded by WP_092561694.1.
- 3-Carboxy-2-hydroxy-4-methylpentanoate + NAD+ => 3-Carboxy-4-methyl-2-oxopentanoate + H+ + NADH in the cytosol. 3-isopropylmalate dehydrogenase (EC 1.1.1.85), encoded by WP_092560506.1.
- 3-Carboxy-4-methyl-2-oxopentanoate + H+ => 4-Methyl-2-oxopentanoate + CO2 in the cytosol. 2-Oxo-4-methyl-3-carboxypentanoate decarboxylation (EC 1.1.1.85), spontaneous (no gene).
- 3-Carboxy-2-hydroxy-4-methylpentanoate <=> 2-Isopropylmaleate + H2O in the cytosol. 3-isopropylmalate dehydratase (EC 4.2.1.33), encoded by (WP_092558854.1 and WP_092558856.1) or (WP_092558856.1 and WP_092559039.1) or (WP_092558863.1 and WP_092559042.1) or (WP_092559709.1 and WP_092559710.1).
- L-Threonine => 2-Oxobutanoate + Ammonium in the cytosol. L-threonine deaminase (EC 4.3.1.19), encoded by WP_092561061.1.
- 2-Oxobutanoate + H+ + Pyruvate => (S)-2-Aceto-2-hydroxybutanoate + CO2 in the cytosol. 2-aceto-2-hydroxybutanoate synthase (EC 2.2.1.6), encoded by (WP_092559929.1 and WP_092560508.1) or (WP_092560508.1 and WP_092561444.1) or (WP_092560508.1 and WP_092563163.1).
- (S)-2-Aceto-2-hydroxybutanoate + H+ + NADPH <=> (R)-2,3-Dihydroxy-3-methylpentanoate + NADP+ in the cytosol. Ketol-acid reductoisomerase (2-Acetolactate) (EC 1.1.1.86), encoded by WP_092561446.1.
- (R)-2,3-Dihydroxy-3-methylpentanoate => (S)-3-Methyl-2-oxopentanoate + H2O in the cytosol. Dihydroxy-acid dehydratase (2,3-dihydroxy-3-methylpentanoate) (EC 4.2.1.9), encoded by WP_092560507.1.